glucosinolate biosynthesis from tryptophan in Minicystis rosea
Subsystem of Minicystis-rosea (paromita98/RECONSTRUCTION-OF-GENOME-SCALE-METABOLIC-MODEL), a genome-scale metabolic model of Minicystis rosea. It holds 7 reactions and 4 genes.

1. L-Cysteine hydrogen-sulfide-lyase (deaminating; pyruvate-forming), EC 4.4.1.1, 4.2.1.15
   H2O + L-Cysteine -> Pyruvate + H+ + NH3 + H2S  (cytosol)
   Genes: NZ_CP016211_1_13110955_13112073 or NZ_CP016211_1_5854424_5853300 or NZ_CP016211_1_9804865_9805869
   KEGG R00782; MetaNetX MNXR96994

2. L-Cystine L-Cysteine-lyase (deaminating), EC 4.4.1.1, 4.2.1.15
   H2O + L-Cystine <-> Pyruvate + NH3 + Thiocysteine  (cytosol)
   Genes: NZ_CP016211_1_13110955_13112073 or NZ_CP016211_1_5854424_5853300 or NZ_CP016211_1_9804865_9805869
   KEGG R02408; MetaNetX MNXR96943

3. Cystathionine L-homocysteine-lyase (deaminating), EC 4.4.1.13, 4.4.1.6, 4.4.1.8
   H2O + Cystathionine -> Pyruvate + NH3 + Homocysteine  (cytosol)
   Genes: NZ_CP016211_1_13110910_13112079

4. Selenocystathionine L-homocysteine-lyase (deaminating), EC 4.4.1.13, 4.4.1.6, 4.4.1.8
   H2O + Selenocystathionine -> Pyruvate + NH3 + Selenohomocysteine  (cytosol)
   Genes: NZ_CP016211_1_13110910_13112079
   KEGG R04941; MetaNetX MNXR104316

5. S-Alkyl-L-cysteine alkylthiol-lyase (deaminating), EC 4.4.1.13, 4.4.1.6, 4.4.1.8
   H+ + H2O + S-Alkyl-L-cysteine -> Pyruvate + NH3 + Alkyl thiol  (cytosol)
   Genes: NZ_CP016211_1_13110910_13112079
   KEGG R02953; MetaNetX MNXR107849

6. RS-CH2-CH(NH3+)COO- thiol-lyase (deaminating), EC 4.4.1.13, 4.4.1.6, 4.4.1.8
   H+ + H2O + S-Aryl-L-cysteine -> Pyruvate + NH3 + RSH  (cytosol)
   Genes: NZ_CP016211_1_13110910_13112079
   KEGG R03528; MetaNetX MNXR108231

7. L-cystathionine L-homocysteine-lyase (deaminating; pyruvate-forming), EC 4.4.1.13, 4.4.1.6, 4.4.1.8
   H2O + (2R)-2-azaniumyl-4-{[(2R)-2-azaniumyl-2-carboxylatoethyl]sulfanyl}butanoate -> Pyruvate + NH3 + Homocysteine  (cytosol)
   Genes: NZ_CP016211_1_13110910_13112079

Genes: NZ_CP016211_1_13110955_13112073, NZ_CP016211_1_5854424_5853300, NZ_CP016211_1_9804865_9805869, NZ_CP016211_1_13110910_13112079